Mitochondrial fatty acid beta-oxidation in Pelodiscus sinensis

Class: Lipid metabolism. Proteins placed by automatic annotation (unreviewed entries).

Member: medium-chain acyl-CoA dehydrogenase (EC 1.3.8.7). Genes: ENSPSIG00000009459.1 (K7FR33)
  hexanoyl-CoA + oxidized [electron-transfer flavoprotein] + H(+) = (2E)-hexenoyl-CoA + reduced [electron-transfer flavoprotein] [RHEA:43464]
  oxidized [electron-transfer flavoprotein] + hexadecanoyl-CoA + H(+) = (2E)-hexadecenoyl-CoA + reduced [electron-transfer flavoprotein] [RHEA:43448]
  tetradecanoyl-CoA + oxidized [electron-transfer flavoprotein] + H(+) = (2E)-tetradecenoyl-CoA + reduced [electron-transfer flavoprotein] [RHEA:47316]
  dodecanoyl-CoA + oxidized [electron-transfer flavoprotein] + H(+) = (2E)-dodecenoyl-CoA + reduced [electron-transfer flavoprotein] [RHEA:47296]
  a medium-chain 2,3-saturated fatty acyl-CoA + oxidized [electron-transfer flavoprotein] + H(+) = a medium-chain (2E)-enoyl-CoA + reduced [electron-transfer flavoprotein] [RHEA:14477]
  pentanoyl-CoA + oxidized [electron-transfer flavoprotein] + H(+) = (2E)-pentenoyl-CoA + reduced [electron-transfer flavoprotein] [RHEA:43456]
  decanoyl-CoA + oxidized [electron-transfer flavoprotein] + H(+) = (2E)-decenoyl-CoA + reduced [electron-transfer flavoprotein] [RHEA:48176]
  octanoyl-CoA + oxidized [electron-transfer flavoprotein] + H(+) = (2E)-octenoyl-CoA + reduced [electron-transfer flavoprotein] [RHEA:48180]
Member: long-chain-acyl-CoA dehydrogenase (EC 1.3.8.8). Genes: ENSPSIG00000012661.1 (K7G1Q1)
  hexanoyl-CoA + oxidized [electron-transfer flavoprotein] + H(+) = (2E)-hexenoyl-CoA + reduced [electron-transfer flavoprotein] [RHEA:43464]
  tetradecanoyl-CoA + oxidized [electron-transfer flavoprotein] + H(+) = (2E)-tetradecenoyl-CoA + reduced [electron-transfer flavoprotein] [RHEA:47316]
  oxidized [electron-transfer flavoprotein] + hexadecanoyl-CoA + H(+) = (2E)-hexadecenoyl-CoA + reduced [electron-transfer flavoprotein] [RHEA:43448]
  dodecanoyl-CoA + oxidized [electron-transfer flavoprotein] + H(+) = (2E)-dodecenoyl-CoA + reduced [electron-transfer flavoprotein] [RHEA:47296]
  decanoyl-CoA + oxidized [electron-transfer flavoprotein] + H(+) = (2E)-decenoyl-CoA + reduced [electron-transfer flavoprotein] [RHEA:48176]
  octanoyl-CoA + oxidized [electron-transfer flavoprotein] + H(+) = (2E)-octenoyl-CoA + reduced [electron-transfer flavoprotein] [RHEA:48180]
  a long-chain 2,3-saturated fatty acyl-CoA + oxidized [electron-transfer flavoprotein] + H(+) = a long-chain (2E)-enoyl-CoA + reduced [electron-transfer flavoprotein] [RHEA:17721]
  eicosanoyl-CoA + oxidized [electron-transfer flavoprotein] + H(+) = (2E)-eicosenoyl-CoA + reduced [electron-transfer flavoprotein] [RHEA:47236]
  octadecanoyl-CoA + oxidized [electron-transfer flavoprotein] + H(+) = (2E)-octadecenoyl-CoA + reduced [electron-transfer flavoprotein] [RHEA:47240]
  oxidized [electron-transfer flavoprotein] + (9Z)-octadecenoyl-CoA + H(+) = (2E,9Z)-octadecadienoyl-CoA + reduced [electron-transfer flavoprotein] [RHEA:47300]
  docosanoyl-CoA + oxidized [electron-transfer flavoprotein] + H(+) = (2E)-docosenoyl-CoA + reduced [electron-transfer flavoprotein] [RHEA:47228]
  (5Z)-tetradecenoyl-CoA + oxidized [electron-transfer flavoprotein] + H(+) = (2E,5Z)-tetradecadienoyl-CoA + reduced [electron-transfer flavoprotein] [RHEA:47448]
  tetracosanoyl-CoA + oxidized [electron-transfer flavoprotein] + H(+) = (2E)-tetracosenoyl-CoA + reduced [electron-transfer flavoprotein] [RHEA:47232]
